Organism: Cucumis sativus
Source: MapMan bin assignment (MapMan store resource 536)

Genes assigned to this bin (1):
- csav3_2g008090

MapMan bin: Vesicle trafficking > retrograde trafficking > Coat protein I (COPI) coatomer machinery > coat protein recruiting > ARF-GTPase activities > ARF-GTPase (ARFE1)
Identifier: 22.2.1.2.1.4
Parent bin: Vesicle trafficking > retrograde trafficking > Coat protein I (COPI) coatomer machinery > coat protein recruiting > ARF-GTPase activities
